Organism: Aestuariibaculum sediminum. Proteins placed by automatic annotation (unreviewed entries).

Sub-pathway: L-homocysteine from S-adenosyl-L-homocysteine
Step 1 of 1: adenosylhomocysteinase (EC 3.13.2.1). Genes: ahcY (ICJ83_02455, A0A8J6U6U4)
  S-adenosyl-L-homocysteine + H2O = L-homocysteine + adenosine [RHEA:21708]

Pathway: L-homocysteine biosynthesis (amino-acid biosynthesis) in Aestuariibaculum sediminum.
